Reactions with no subsystem in Brachybacterium faecium DSM 4810
Subsystem of EMBL GEMs Brachybacterium faecium DSM 4810, a genome-scale metabolic model of Brachybacterium faecium DSM 4810. It holds 20 reactions and 10 genes.

reaction | equation | compartment | EC | gene rule | PMID
ECOAH5_2: 3 hydroxyacyl CoA dehydratase  3 hydroxydodecanoyl CoA | (S)-3-Hydroxydodecanoyl-CoA ⇌ H2O + Trans Dodec 2 enoyl CoA | cytosol | - | YP_003153925.1 | -
GTHPe_1: Glutathione peroxidase | Oxidized glutathione + 2 H2O ⇌ 2 Reduced glutathione + Hydrogen peroxide | extracellular space | - | YP_003156390.1 | -
HACD1_2: 3 hydroxyacyl CoA dehydrogenase  acetoacetyl CoA | Acetoacetyl-CoA + H+ + Nicotinamide adenine dinucleotide - reduced ⇌ Nicotinamide adenine dinucleotide + S 3 Hydroxybutyryl CoA | cytosol | - | YP_003153532.1 | -
ECOAH1_2: 3 hydroxyacyl CoA dehydratase  3 hydroxybutanoyl CoA | S 3 Hydroxybutyryl CoA ⇌ Crotonoyl-CoA + H2O | cytosol | - | YP_003153925.1 | -
KARA1i: Acetohydroxy acid isomeroreductase | (S)-2-Acetolactate + H+ + Nicotinamide adenine dinucleotide phosphate - reduced → (R)-2,3-Dihydroxy-3-methylbutanoate + Nicotinamide adenine dinucleotide phosphate | cytosol | 1.1.1.86 | YP_003155285.1 | -
KAT2: 3-ketoacyl-CoA thiolase | 3-Oxohexanoyl-CoA + Coenzyme A → Acetyl-CoA + Butanoyl-CoA | cytosol | 2.3.1.9 | YP_003155730.1 | -
KAT3: 3-ketoacyl-CoA thiolase | 3-Oxooctanoyl-CoA + Coenzyme A → Acetyl-CoA + Hexanoyl-CoA (n-C6:0CoA) | cytosol | 2.3.1.9 | YP_003155730.1 | -
KAT4: 3-ketoacyl-CoA thiolase | 3-Oxodecanoyl-CoA + Coenzyme A → Acetyl-CoA + Octanoyl-CoA (n-C8:0CoA) | cytosol | 2.3.1.9 | YP_003155730.1 | -
KAT5: 3-ketoacyl-CoA thiolase | 3-Oxododecanoyl-CoA + Coenzyme A → Acetyl-CoA + Decanoyl-CoA (n-C10:0CoA) | cytosol | 2.3.1.9 | YP_003155730.1 | -
KAT6: 3-ketoacyl-CoA thiolase | 3-Oxotetradecanoyl-CoA + Coenzyme A → Acetyl-CoA + Dodecanoyl-CoA (n-C12:0CoA) | cytosol | 2.3.1.9 | YP_003155730.1 | -
KAT7: 3-ketoacyl-CoA thiolase | 3-Oxohexadecanoyl-CoA + Coenzyme A → Acetyl-CoA + Tetradecanoyl-CoA (n-C14:0CoA) | cytosol | 2.3.1.9 | YP_003155730.1 | -
NCTPPRT: Nicotinate phosphoribosyltransferase | Nicotinate D-ribonucleotide + Diphosphate ⇌ H+ + Nicotinate + 5-Phospho-alpha-D-ribose 1-diphosphate | cytosol | - | YP_003155408.1 | -
PGK_1: Phosphoglycerate kinase | 3-Phospho-D-glyceroyl phosphate + ADP ⇌ 3-Phospho-D-glycerate + ATP | cytosol | - | YP_003154940.1 | -
PGM_1: Phosphoglycerate mutase | 3-Phospho-D-glycerate ⇌ D-Glycerate 2-phosphate | cytosol | 5.4.2.12 | YP_003155227.1 | -
PPGKr | D-Glucose 6-phosphate + H2O → D-Glucose + Phosphate | cytosol | 3.1.3.9 | YP_003155079.1 | -
SCYSSL_1: SCYSSL | 2 Reduced glutathione + S-Sulfo-L-cysteine ⇌ L-Cysteine + Oxidized glutathione + H+ + Sulfite | cytosol | - | - | -
Growth: Biomass reaction | 0.000215957 10-Formyltetrahydrofolate + 0.497466 L-Alanine + 0.000215957 S-Adenosyl-L-methionine + 0.286451 L-Arginine + 0.233442 L-Asparagine + 0.233442 L-Aspartate + 52.4155 ATP + 0.00504062 Calcium + 0.00504062 Chloride + 0.000557809 Coenzyme A + 9.68419e-05 Co2+ + 0.129292 CTP + 0.000686609 Cu2+ + 0.0886878 L-Cysteine + 0.0253397 DATP + 0.0261638 DCTP + 0.0261638 DGTP + 0.0253397 DTTP + 0.000215957 Flavin adenine dinucleotide oxidized + 0.00650293 Fe2+ + 0.00756142 Fe3+ + 0.254849 L-Glutamine + 0.254849 L-Glutamate + 0.59329 Glycine + 0.208303 GTP + 47.0666 H2O + 0.0917461 L-Histidine + 0.281354 L-Isoleucine + 0.189029 Potassium + 0.436303 L-Leucine + 0.332324 L-Lysine + 0.148832 L-Methionine + 0.00840103 Magnesium + 0.000215957 5,10-Methylenetetrahydrofolate + 0.000669178 Mn2+ + 9.68419e-05 Menaquinol 8 + 0.00177318 Nicotinamide adenine dinucleotide + 0.000432883 Nicotinamide adenine dinucleotide phosphate + 0.179414 L-Phenylalanine + 0.214074 L-Proline + 0.000215957 Pyridoxal 5'-phosphate + 0.000215957 Riboflavin + 0.208977 L-Serine + 0.004201 Sulfate + 0.000215957 5,6,7,8-Tetrahydrofolate + 0.000215957 Thiamine diphosphate + 0.245675 L-Threonine + 0.0550478 L-Tryptophan + 0.133541 L-Tyrosine + 0.0968419 Undecaprenyl-diphospho-N-acetylmuramoyl-(N-acetylglucosamine)-L-ala-D-glu-meso-2,6-diaminopimeloyl-D-ala-D-ala + 0.139553 UTP + 0.409798 L-Valine + 0.000330231 Zinc → 52.2462 ADP + 52.2462 H+ + 52.242 Phosphate + 0.749462 Diphosphate | cytosol | - | - | -
CYSTGL_1: Cystathionine g lyase | H2O + L Cystathionine → 2-Oxobutanoate + L-Cysteine + Ammonium | cytosol | - | YP_003154247.1 | -
CYSTL_1: Cystathionine b lyase | H2O + L Cystathionine → L-Homocysteine + Ammonium + Pyruvate | cytosol | - | YP_003154247.1 | -
CYSTS_2: Cystathionine b synthase | L-Homocysteine + L-Serine → H2O + L Cystathionine | cytosol | - | - | -